Organism: Carica papaya
Source: MapMan bin assignment (PLAZA 5.0)

Genes assigned to this bin (1):
- Cpa.g.sc2319.2

MapMan bin: Protein homeostasis > proteolysis > metallopeptidase activities > M16 families > peptidase (PQQL-like)
Identifier: 19.4.5.4.1
Parent bin: Protein homeostasis > proteolysis > metallopeptidase activities > M16 families
